Glutamine biosynthesis in Desulfofarcimen acetoxidans DSM 771

Genome GCF_000024205.1 (Clostridia); 6 of 6 orthologous groups present.

- GdhA, Glutamate dehydrogenase (COG0334; EC 1.4.1.2;EC 1.4.1.4): DTOX_RS19375 (WP_015759363.1, 415 aa)
- GlnA, Glutamine synthetase (COG0174; EC 6.3.1.2): DTOX_RS18240 (WP_015759150.1, 444 aa), DTOX_RS18245 (WP_015759151.1, 443 aa), DTOX_RS18260 (WP_015759154.1, 457 aa), DTOX_RS19370 (WP_015759362.1, 443 aa), DTOX_RS20830 (WP_042317569.1, 474 aa)
- GltB1, Glutamate synthase domain 1 (COG0067; EC 1.4.1.13): DTOX_RS18235 (WP_015759149.1, 1521 aa)
- GltB2, Glutamate synthase domain 2 (COG0069; EC 1.4.1.13): DTOX_RS18235 (WP_015759149.1, 1521 aa), DTOX_RS18255 (WP_015759153.1, 525 aa)
- GltB3, Glutamate synthase domain 3 (COG0070; EC 1.4.1.13): DTOX_RS18235 (WP_015759149.1, 1521 aa)
- GltD, NADPH-dependent glutamate synthase small chain (COG0493; EC 1.4.1.13): DTOX_RS06550 (WP_015756942.1, 1480 aa), DTOX_RS12705 (WP_015758084.1, 469 aa), DTOX_RS16640 (WP_015758852.1, 796 aa), DTOX_RS18230 (WP_015759148.1, 494 aa), DTOX_RS20635 (WP_015759615.1, 661 aa), DTOX_RS20640 (WP_015759616.1, 647 aa)
